A KEGG organism pathway
Organism: Hymenobacter sp. PAMC 26628 (Prokaryotes > Bacteria > Bacteroidota > Hymenobacter)
Genes are placed on KEGG's reference pathway by orthology. The organism may not use every step.

Reactions:
* L-Aspartate => 4-Phospho-L-aspartate. ATP + L-Aspartate <=> ADP + 4-Phospho-L-aspartate (R00480, EC 2.7.2.4). Catalysed by aspartate kinase: AXW84_05390, AXW84_08565; bifunctional aspartokinase / homoserine dehydrogenase 1: AXW84_21525.
* Sulfate => Adenylyl sulfate. ATP + Sulfate <=> Diphosphate + Adenylyl sulfate (R00529, EC 2.7.7.4). Catalysed by sulfate adenylyltransferase subunit 1: AXW84_17555; sulfate adenylyltransferase subunit 2: AXW84_17550.
* Pyruvate + L-Aspartate 4-semialdehyde => (2S,4S)-4-Hydroxy-2,3,4,5-tetrahydrodipicolinate. L-Aspartate 4-semialdehyde + Pyruvate <=> (2S,4S)-4-Hydroxy-2,3,4,5-tetrahydrodipicolinate + H2O (R10147, EC 4.3.3.7). Catalysed by 4-hydroxy-tetrahydrodipicolinate synthase: AXW84_10515.
* (2S,4S)-4-Hydroxy-2,3,4,5-tetrahydrodipicolinate => 2,3,4,5-Tetrahydrodipicolinate. 2,3,4,5-Tetrahydrodipicolinate + NAD+ + H2O <=> (2S,4S)-4-Hydroxy-2,3,4,5-tetrahydrodipicolinate + NADH + H+ (R04198, EC 1.17.1.8). Catalysed by 4-hydroxy-tetrahydrodipicolinate reductase: AXW84_15550.
* (2S,4S)-4-Hydroxy-2,3,4,5-tetrahydrodipicolinate => 2,3,4,5-Tetrahydrodipicolinate. 2,3,4,5-Tetrahydrodipicolinate + NADP+ + H2O <=> (2S,4S)-4-Hydroxy-2,3,4,5-tetrahydrodipicolinate + NADPH + H+ (R04199, EC 1.17.1.8). Catalysed by 4-hydroxy-tetrahydrodipicolinate reductase: AXW84_15550.

Other genes on the map:
* AXW84_18615: aspartate-semialdehyde dehydrogenase [K00133; EC 1.2.1.11]

Name of this pathway: Monobactam biosynthesis - Hymenobacter sp. PAMC 26628
KEGG pathway hyz00261
Class: Metabolism > Biosynthesis of other secondary metabolites

Monobactams are beta-lactam antibiotics containing a monocyclic beta-lactam nucleus, which is structurally different from penicillin and cephalosporin core structures with another fused ring. This diagram shows biosynthesis of nocardicin A, a naturally occurring monobactam, via the pentapeptide formed by condensation of L-4-hydroxyphenylglycine (L-pHPG), L-arginine and L-serine. Other naturally occurring monobactams are also shown but the biosynthetic pathway is not yet fully characterized. Sulfazecin and other 3-aminomonobactamic acid derivatives are derived from serine or threonine, and tabtoxinine-beta-lactam is a phytotoxin. Aztreonam, a synthetic monobactam originally isolated as SQ 26,180 from Chromobacterium violaceum, is the first clinically used monobactam.
